Regulon: LOC101505860 targets
Species: Cicer arietinum
Database: PlantRegMap
Product: transcription factor MYB52
Method: promoter scan with the factor's binding motif, no further support

Genes with the motif in their promoter (251):
LOC101488373, LOC101488544, LOC101488586, LOC101488624, LOC101488720, LOC101488737, LOC101488915, LOC101488945, LOC101489005, LOC101489107, LOC101489141, LOC101489212, LOC101489241, LOC101489518, LOC101489578, LOC101489801, LOC101489969, LOC101490057, LOC101490062, LOC101490268, LOC101490371, LOC101490472, LOC101490552, LOC101490647, LOC101490854,
LOC101490984, LOC101491072, LOC101491168, LOC101491247, LOC101491366, LOC101491504, LOC101491528, LOC101491734, LOC101491932, LOC101491953, LOC101492165, LOC101492234, LOC101492254, LOC101492483, LOC101492572, LOC101492787, LOC101492811, LOC101492966, LOC101493248, LOC101493268, LOC101493412, LOC101493436, LOC101493525, LOC101493706, LOC101493771,
LOC101493948, LOC101493967, LOC101494054, LOC101494089, LOC101494233, LOC101494257, LOC101494293, LOC101494300, LOC101494447, LOC101494682, LOC101494701, LOC101495066, LOC101495071, LOC101495358, LOC101495487, LOC101495704, LOC101495802, LOC101496017, LOC101496090, LOC101496448, LOC101497019, LOC101497125, LOC101497137, LOC101497184, LOC101497252,
LOC101497292, LOC101497477, LOC101497638, LOC101497721, LOC101497796, LOC101497856, LOC101497867, LOC101497873, LOC101498148, LOC101498175, LOC101498256, LOC101498793, LOC101498961, LOC101499234, LOC101499236, LOC101499268, LOC101499545, LOC101499592, LOC101499617, LOC101499627, LOC101499842, LOC101500005, LOC101500067, LOC101500126, LOC101500373,
LOC101500446, LOC101500548, LOC101500622, LOC101501132, LOC101501610, LOC101501657, LOC101501753, LOC101501815, LOC101501879, LOC101502143, LOC101502190, LOC101502470, LOC101502643, LOC101503299, LOC101503402, LOC101503587, LOC101503607, LOC101503639, LOC101503661, LOC101503696, LOC101503710, LOC101503732, LOC101503740, LOC101503749, LOC101503797,
LOC101503881, LOC101503893, LOC101503939, LOC101504029, LOC101504044, LOC101504112, LOC101504246, LOC101504247, LOC101504662, LOC101504857, LOC101505199, LOC101505390, LOC101505534, LOC101505573, LOC101505724, LOC101506044, LOC101506569, LOC101506635, LOC101506745, LOC101506811, LOC101506964, LOC101507167, LOC101507307, LOC101507797, LOC101507983,
LOC101507988, LOC101508050, LOC101508084, LOC101508251, LOC101508291, LOC101508472, LOC101508498, LOC101508553, LOC101508606, LOC101508636, LOC101508837, LOC101508916, LOC101509016, LOC101509385, LOC101509927, LOC101509951, LOC101510072, LOC101510139, LOC101510201, LOC101510234, LOC101510269, LOC101510343, LOC101510369, LOC101510390, LOC101510426,
LOC101510492, LOC101510527, LOC101510635, LOC101510678, LOC101510858, LOC101511014, LOC101511062, LOC101511094, LOC101511096, LOC101511155, LOC101511190, LOC101511199, LOC101511207, LOC101511346, LOC101511554, LOC101511822, LOC101512052, LOC101512210, LOC101512478, LOC101512501, LOC101512532, LOC101512545, LOC101512614, LOC101512765, LOC101512782,
LOC101512834, LOC101512891, LOC101512960, LOC101513101, LOC101513453, LOC101513578, LOC101513599, LOC101513608, LOC101513712, LOC101513880, LOC101513933, LOC101513986, LOC101514121, LOC101514134, LOC101514307, LOC101514320, LOC101514454, LOC101514825, LOC101515003, LOC101515018, LOC101515207, LOC101515231, LOC101515255, LOC101515524, LOC105851077,
LOC105851237, LOC105851248, LOC105851320, LOC105851354, LOC105851488, LOC105851654, LOC105851726, LOC105851857, LOC105852047, LOC105852231, LOC105852250, LOC105852323, LOC105852347, LOC105852413, LOC105852511, LOC105852535, LOC105852605, LOC105852915, LOC105853064, LOC105853069, LOC105853095, LOC105853103, TRNAD-GUC, TRNAG-GCC, TRNAN-GUU,
TRNAP-UGG
